# Lipid metabolism > lipid degradation > phospholipase activities > phospholipase D activities > phospholipase D (PLD-delta)

Organism: Secale cereale
Source: MapMan bin assignment (PLAZA 5.0)

Genes assigned to this bin (5):
- GWHGASIY027599
- GWHGASIY015876
- GWHGASIY026068
- GWHGASIY026328
- GWHGASIY001596

Identifier: 5.7.2.4.3
Parent bin: Lipid metabolism > lipid degradation > phospholipase activities > phospholipase D activities
